Gut microbiome atlas model msp_1662: Pentose and glucuronate interconversions
Organism: unclassified Lachnospiraceae (metagenomic species pangenome msp_1662)
5 reactions.
The model file names no subsystems; reactions are grouped by the subsystem or pathway that their identifiers have in BiGG, VMH, KEGG or MetaCyc, so a group may be only a fragment of its pathway.

1. 2,5-dioxopentanoate:NADP+ 5-oxidoreductase, EC 1.2.1.26
   H2O + NADP + 2,5-Dioxopentanoate -> NADPH + 2-Oxoglutarate + 2 H+  (cytosol)

2. D-xylose:NADP+ 1-oxidoreductase, EC 1.1.1.179
   NADP + Xylose <-> NADPH + H+ + D-Xylonolactone  (cytosol)

3. ATP:D-xylulose 5-phosphotransferase, EC 2.7.1.17
   ATP + D-Lyxulose -> ADP + D-Xylulose5-phosphate  (cytosol)

4. ATP:L-rhamnulose 1-phosphotransferase, EC 2.7.1.5
   ATP + L-Lyxulose <-> ADP + L-Xylulose 1-phosphate  (cytosol)

5. L-Xylulose 1-phosphate lactaldehyde-lyase, EC 4.1.2.19
   L-Xylulose 1-phosphate -> Glycerone-phosphate + Glycolaldehyde  (cytosol)